Organism: Pluvianellus socialis. Proteins placed by automatic annotation (unreviewed entries).

Member: phosphoenolpyruvate carboxykinase (GTP) (EC 4.1.1.32). Genes: Pck1 (PLUSOC_R05208, A0A7L3CUT8)
  oxaloacetate + GTP = phosphoenolpyruvate + GDP + CO2 [RHEA:10388]
  L-seryl-[protein] + GTP = O-phospho-L-seryl-[protein] + GDP + H(+) [RHEA:64020]
Member: fructose-bisphosphatase (EC 3.1.3.11). Genes: Fbp2 (PLUSOC_R07626, A0A7L3DIG6), Fbp1 (PLUSOC_R07625, A0A7L3DLA8)
  beta-D-fructose 1,6-bisphosphate + H2O = beta-D-fructose 6-phosphate + phosphate [RHEA:11064]
Member: glucose-6-phosphatase (EC 3.1.3.9). Genes: G6pc2 (PLUSOC_R01507, A0A7L3CXT8), G6pc (PLUSOC_R03590, A0A7L3DIV6)
  D-glucose 6-phosphate + H2O = D-glucose + phosphate [RHEA:16689]
Member: triose-phosphate isomerase (EC 5.3.1.1); methylglyoxal synthase (EC 4.2.3.3). Genes: Tpi1 (PLUSOC_R04012, A0A7L3DWS8)
  D-glyceraldehyde 3-phosphate = dihydroxyacetone phosphate [RHEA:18585]
  dihydroxyacetone phosphate = methylglyoxal + phosphate [RHEA:17937]

Pathway: gluconeogenesis (carbohydrate biosynthesis) in Pluvianellus socialis.
